Glycogen biosynthesis in Mucilaginibacter ginkgonis

Class: Glycan biosynthesis. Proteins placed by automatic annotation (unreviewed entries).

Member: starch synthase (EC 2.4.1.21). Genes: glgA (GO620_016480, A0A6I4I368)
  [(1->4)-alpha-D-glucosyl](n) + ADP-alpha-D-glucose = [(1->4)-alpha-D-glucosyl](n+1) + ADP + H(+) [RHEA:18189]
Other members. Genes: glgB (GO620_008470, A0A6I4HXM2)
